Phytoene biosynthesis in Microbotryum lychnidis-dioicae p1A1 Lamole

Class: Carotenoid biosynthesis. Proteins placed by automatic annotation (unreviewed entries).

Sub-pathway: all-trans-phytoene from geranylgeranyl diphosphate
Step 1 of 1: 15-cis-phytoene synthase (EC 2.5.1.32); lycopene beta-cyclase (EC 5.5.1.19). Genes: MVLG_05583 (U5HEP0)
  2 (2E,6E,10E)-geranylgeranyl diphosphate = 15-cis-phytoene + 2 diphosphate [RHEA:34475]
  all-trans-lycopene = gamma-carotene [RHEA:32219]
  gamma-carotene = all-trans-beta-carotene [RHEA:32239]
